One subsystem of Path2Models BMID000000141317, a genome-scale metabolic model of Cenarchaeum symbiosum (strain A): 3 reactions and 3 genes.
The model assigns no subsystems; reactions are grouped by the KEGG pathway of their KEGG reaction, so a group may be only a fragment of its pathway. Arrows are two-way because the pipeline did not curate directions.

- H2O + crotonoyl-CoA(4-) <=> (S)-3-hydroxybutanoyl-CoA(4-) in the intracellular. (S)-3-Hydroxybutanoyl-CoA hydro-lyase (EC 4.2.1.-, 4.2.1.116, 4.2.1.17, 4.2.1.55), encoded by CENSYa_0166 or CENSYa_0413.
- 3 H(+) + NADH(2-) + anthranilate + dioxygen <=> CO(2) + NH4(+) + catechol + NAD(+) in the intracellular. Anthranilate,NADH:oxygen oxidoreductase (1,2-hydroxylating, deaminating, decarboxylating) (EC 1.14.12.1), encoded by CENSYa_1351.
- 3 H(+) + anthranilate + dioxygen + NADPH <=> CO(2) + NH4(+) + catechol + NADP(+) in the intracellular. Anthranilate,NADPH:oxygen oxidoreductase (1,2-hydroxylating, deaminating, decarboxylating) (EC 1.14.12.1), encoded by CENSYa_1351.

Genes: CENSYa_0166, CENSYa_0413, CENSYa_1351

Subsystem: Aminobenzoate degradation